Organism: Avicennia marina
Source: MapMan bin assignment (PLAZA 5.0)

Genes assigned to this bin (2):
- MSTRG.14637
- MSTRG.7197

MapMan bin: Photosynthesis > photorespiration > glycine decarboxylase complex > aminomethyltransferase component T-protein
Identifier: 1.3.4.2
Parent bin: Photosynthesis > photorespiration > glycine decarboxylase complex
